Organism: Pan paniscus. Proteins placed by automatic annotation (unreviewed entries).

Member: ribonucleoside-diphosphate reductase (EC 1.17.4.1). Genes: ENSPPAG00000038191.1 (A0A2R9BPQ4)
  a 2'-deoxyribonucleoside 5'-diphosphate + [thioredoxin]-disulfide + H2O = a ribonucleoside 5'-diphosphate + [thioredoxin]-dithiol [RHEA:23252]

Pathway: DNA replication (genetic information processing) in Pan paniscus.
